L-methionine biosynthesis via salvage pathway in Halopseudomonas phragmitis

Class: Amino-acid biosynthesis. Proteins placed by automatic annotation (unreviewed entries).

Sub-pathway: L-methionine from S-methyl-5-thio-alpha-D-ribose 1-phosphate
Step 1 of 6: S-methyl-5-thioribose-1-phosphate isomerase (EC 5.3.1.23). Genes: mtnA (BVH74_10770, A0A1V0B5I7)
  5-(methylsulfanyl)-alpha-D-ribose 1-phosphate = 5-(methylsulfanyl)-D-ribulose 1-phosphate [RHEA:19989]
  5-deoxy-alpha-D-ribose 1-phosphate = 5-deoxy-D-ribulose 1-phosphate [RHEA:61296]
